One subsystem of EMBL GEMs Bacillus hemicellulosilyticus JCM 9152, a genome-scale metabolic model of Bacillus hemicellulosilyticus JCM 9152: 4 reactions and 8 genes.
The model file names no subsystems; reactions are grouped by the subsystem or pathway that their identifiers have in BiGG, VMH, KEGG or MetaCyc, so a group may be only a fragment of its pathway.

- Dihydroxyacetone phosphate -> Methylglyoxal + Phosphate in the cytosol. Methylglyoxal synthase (EC 4.2.3.3), encoded by WP_035340022.1 or WP_035340204.1 (can also be spontaneous).
- H+ + Methylglyoxal + NADPH -> Acetol + NADP+ in the cytosol. Aldose reductase (methylglyoxal) (EC 1.1.1.-), encoded by WP_035342602.1 or WP_035344296.1.
- Reduced glutathione + Methylglyoxal -> (R)-S-Lactoylglutathione in the cytosol. Lactoylglutathione lyase (EC 4.4.1.5), encoded by WP_035341625.1 or WP_035345046.1.
- H2O + (R)-S-Lactoylglutathione -> Reduced glutathione + H+ + D-Lactate in the cytosol. Hydroxyacylglutathione hydrolase (EC 3.1.2.6), encoded by WP_035345983.1 or WP_052016176.1.

Subsystem: Methylglyoxal Metabolism